Galactose metabolism in Bombus terrestris

Class: Carbohydrate metabolism. Proteins placed by automatic annotation (unreviewed entries).

Member: UDP-glucose 4-epimerase (EC 5.1.3.2); UDP-N-acetylglucosamine 4-epimerase (EC 5.1.3.7). Genes: LOC100651781 (A0A6P3DHQ0)
  UDP-alpha-D-glucose = UDP-alpha-D-galactose [RHEA:22168]
  UDP-N-acetyl-alpha-D-glucosamine = UDP-N-acetyl-alpha-D-galactosamine [RHEA:20517]
